EMBL GEMs Streptomyces nodosus ATCC 14899: Amino Acid Metabolism
Organism: Streptomyces nodosus ATCC 14899
4 reactions and 7 genes.
The model file names no subsystems; reactions are grouped by the subsystem or pathway that their identifiers have in BiGG, VMH, KEGG or MetaCyc, so a group may be only a fragment of its pathway.

1. L-alanine dehydrogenase (ALAD_L), EC 1.4.1.1
   L-Alanine + H2O + NAD+ => H+ + NADH + Ammonium + Pyruvate  (cytosol)
   Genes: ald [WP_043439011_1]

2. Pyridoxal-5-phosphate synthase (PLPS)
   Glyceraldehyde 3-phosphate + L-Glutamine + Alpha-D-Ribose 5-phosphate => L-Glutamate + H+ + 3 H2O + Phosphate + Pyridoxal 5'-phosphate  (cytosol)
   Genes: pdxT [WP_043438573_1] and pdxS [WP_043438574_1]

3. Ornithine transacetylase (ORNTAC), EC 2.3.1.35
   N2-Acetyl-L-ornithine + L-Glutamate <=> N-Acetyl-L-glutamate + Ornithine  (cytosol)
   Genes: argJ [WP_043438671_1] or CP978_RS20960 [WP_043443276_1]

4. PUTA3, EC 1.2.1.88
   L-Glutamate 5-semialdehyde + H2O + NAD+ => L-Glutamate + 2 H+ + NADH  (cytosol)
   Genes: CP978_RS27585 [WP_043445225_1] or paaN [WP_043447176_1]

Genes: ald, argJ, CP978_RS20960, pdxT, pdxS, CP978_RS27585, paaN